One subsystem of Hypericibacter-adhaerens (paromita98/RECONSTRUCTION-OF-GENOME-SCALE-METABOLIC-MODEL), a genome-scale metabolic model of Hypericibacter adhaerens: 26 reactions and 1 gene.

- 3 H+ + 3 Malonyl-CoA + 4-Coumaroyl-CoA → 3 CO2 + 4 CoA + Isosalipurpol in the cytosol. Malonyl-CoA:4-Coumaroyl-CoA malonyltransferase(cyclizing) (EC 2.3.1.74, 2.3.1.120), encoded by NZ_CP042582_1_2409595_2408567.
- Isosalipurpol → Naringenin in the cytosol. flavanone lyase (decyclizing) (EC 5.5.1.6), no gene assigned.
- H+ + O2 + NADPH + Naringenin → H2O + NADP + Eriodictyol in the cytosol. flavonoid,NADPH:oxygen oxidoreductase (3'-hydroxylating) (EC 1.14.14.82, 1.14.13.21), no gene assigned.
- O2 + 2-Oxoglutarate + Eriodictyol → CO2 + Succinate + Taxifolin in the cytosol. flavanone,2-oxoglutarate:oxygen oxidoreductase (3-hydroxylating) (EC 1.14.11.9), no gene assigned.
- Taxifolin ⇌ Alphitonin-c0 in the cytosol. Taxofolin isomerase (EC 5.5.1.6), no gene assigned.
- O2 + 2-Oxoglutarate + Naringenin → CO2 + Succinate + Aromadendrin in the cytosol. flavanone,2-oxoglutarate:oxygen oxidoreductase (3-hydroxylating) (EC 1.14.11.9), no gene assigned.
- H+ + O2 + NADPH + Aromadendrin → H2O + NADP + Taxifolin in the cytosol. flavonoid,NADPH:oxygen oxidoreductase (3'-hydroxylating) (EC 1.14.14.82, 1.14.13.21), no gene assigned.
- 2'-Hydroxychalcone → Flavanone in the cytosol. Flavanone lyase (decyclizing) (EC 5.5.1.6), no gene assigned.
- O2 + 2-Oxoglutarate + Flavanone → CO2 + Succinate + Dihydroflavonol in the cytosol. flavanone,2-oxoglutarate:oxygen oxidoreductase (3-hydroxylating) (EC 1.14.11.9), no gene assigned.
- O2 + 2-Oxoglutarate + Dihydrotricetin → CO2 + Succinate + Ampelopsin in the cytosol. flavanone,2-oxoglutarate:oxygen oxidoreductase (3-hydroxylating) (EC 1.14.11.9), no gene assigned.
- H+ + O2 + NADPH + Apigenin → H2O + NADP + Luteolin in the cytosol. flavonoid,NADPH:oxygen oxidoreductase (3'-hydroxylating) (EC 1.14.14.82, 1.14.13.21), no gene assigned.
- O2 + NADPH + Luteolin → H2O + NADP + Quercetin in the cytosol. flavonoid,NADPH:oxygen oxidoreductase (3'-hydroxylating) (EC 1.14.14.82, 1.14.13.21), no gene assigned.
- 4 H+ + NADPH + 3 Malonyl-CoA + 4-Coumaroyl-CoA → H2O + 3 CO2 + NADP + 4 CoA + Isoliquiritigenin in the cytosol. malonyl-CoA:4-coumaroyl-CoA malonyltransferase (cyclizing, reducing) (EC 2.3.1.74, 2.3.1.120), encoded by NZ_CP042582_1_2409595_2408567.
- Isoliquiritigenin → Liquiritigenin in the cytosol. flavanone lyase (decyclizing) (EC 5.5.1.6), no gene assigned.
- O2 + 2-Oxoglutarate + Liquiritigenin → CO2 + Succinate + Garbanzol in the cytosol. flavanone,2-oxoglutarate:oxygen oxidoreductase (3-hydroxylating) (EC 1.14.11.9), no gene assigned.
- H+ + O2 + NADPH + Garbanzol → H2O + NADP + Fustin in the cytosol. flavonoid,NADPH:oxygen oxidoreductase (3'-hydroxylating) (EC 1.14.14.82, 1.14.13.21), no gene assigned.
- H+ + O2 + NADPH + Liquiritigenin → H2O + NADP + Butin in the cytosol. flavonoid,NADPH:oxygen oxidoreductase (3'-hydroxylating) (EC 1.14.14.82, 1.14.13.21), no gene assigned.
- O2 + 2-Oxoglutarate + Butin → CO2 + Succinate + Fustin in the cytosol. flavanone,2-oxoglutarate:oxygen oxidoreductase (3-hydroxylating) (EC 1.14.11.9), no gene assigned.
- 3 H+ + 3 Malonyl-CoA + Cinnamoyl-CoA → 3 CO2 + 4 CoA + Pinocembrin chalcone in the cytosol. malonyl-CoA:cinnamoyl-CoA malonyltransferase (cyclizing) (EC 2.3.1.74, 2.3.1.120), encoded by NZ_CP042582_1_2409595_2408567.
- Pinocembrin chalcone → Pinocembrin in the cytosol. flavanone lyase (decyclizing) (EC 5.5.1.6), no gene assigned.
- O2 + 2-Oxoglutarate + Pinocembrin → CO2 + Succinate + Pinobanksin in the cytosol. flavanone,2-oxoglutarate:oxygen oxidoreductase (3-hydroxylating) (EC 1.14.11.9), no gene assigned.
- 3 H+ + 3 Malonyl-CoA + Caffeoyl-CoA → 3 CO2 + 4 CoA + Eriodictyol chalcone in the cytosol. malonyl-CoA:caffeoyl-CoA malonyltransferase (cyclizing) (EC 2.3.1.74, 2.3.1.120), encoded by NZ_CP042582_1_2409595_2408567.
- 3 H+ + 3 Malonyl-CoA + Feruloyl-CoA → 3 CO2 + 4 CoA + Homoeriodictyol chalcone in the cytosol. malonyl-CoA:feruloyl-CoA malonyltransferase (cyclizing) (EC 2.3.1.74, 2.3.1.120), encoded by NZ_CP042582_1_2409595_2408567.
- Butein → Butin in the cytosol. flavanone lyase (decyclizing) (EC 5.5.1.6), no gene assigned.
- 2'-Hydroxychalcone → (2S)-Flavanone in the cytosol. Flavanone lyase (decyclizing) (EC 5.5.1.6), no gene assigned.
- O2 + 2-Oxoglutarate + (2S)-Flavanone → CO2 + Succinate + Dihydroflavonol in the cytosol. flavanone,2-oxoglutarate:oxygen oxidoreductase (3-hydroxylating) (EC 1.14.11.9), no gene assigned.

Subsystem: flavonoid biosynthesis (in equisetum)